CTP biosynthesis via salvage pathway in Frankliniella occidentalis

Class: Pyrimidine metabolism. Proteins placed by automatic annotation (unreviewed entries).

Sub-pathway: CTP from cytidine
Step 1 of 3: uridine/cytidine kinase (EC 2.7.1.48). Genes: LOC113215300 (A0A6J1TBM9)
  uridine + ATP = UMP + ADP + H(+) [RHEA:16825]
  cytidine + ATP = CMP + ADP + H(+) [RHEA:24674]
Step 1 of 3: uridine/cytidine kinase (EC 2.7.1.48). Genes: LOC113203523 (A0A6J1S4D2), LOC113215300 (A0A6J1TG24)
  cytidine + ATP = CMP + ADP + H(+) [RHEA:24674]
  uridine + ATP = UMP + ADP + H(+) [RHEA:16825]
